Lipid metabolism > fatty acid metabolism > endoplasmic reticulum-localized fatty acid elongase (FAE) system > fatty acid elongation complex > acyl-CoA dehydratase (PTPLA)
Oryza sativa Japonica Group, MapMan bin assignment (MapMan store resource 541)

Identifier: 5.1.6.1.4
Parent bin: Lipid metabolism > fatty acid metabolism > endoplasmic reticulum-localized fatty acid elongase (FAE) system > fatty acid elongation complex

Genes assigned to this bin (1):
- LOC4339019 (uncharacterized LOC4339019)
